Reactions with no subsystem in Nitrosomonas communis Nm2
Subsystem of EMBL GEMs Nitrosomonas communis Nm2, a genome-scale metabolic model of Nitrosomonas communis Nm2. It holds 11 reactions and 7 genes.

reaction | equation | compartment | EC | gene rule | PMID
L-alanine dehydrogenase | H+ + NADH + Ammonium + Pyruvate => L-Alanine + H2O + NAD+ | cytosol | 1.4.1.1 | WP_046850248.1 | -
Biomass reaction | 0.000215957 10-Formyltetrahydrofolate + 0.497466 L-Alanine + 0.000215957 S-Adenosyl-L-methionine + 0.286451 L-Arginine + 0.233442 L-Asparagine + 0.233442 L-Aspartate + 52.4155 ATP + 0.00504062 Calcium + 0.00504062 Chloride + 0.000557809 CoA + 9.68419e-05 Co2+ + 0.129292 CTP + 0.000686609 Cu2+ + 0.0886878 L-Cysteine + 0.0253397 DATP + 0.0261638 DCTP + 0.0261638 DGTP + 0.0253397 DTTP + 0.000215957 FAD + 0.00650293 Fe2+ + 0.00756142 Fe3+ + 0.254849 L-Glutamine + 0.254849 L-Glutamate + 0.59329 Glycine + 0.208303 GTP + 47.0666 H2O + 0.0917461 L-Histidine + 0.281354 L-Isoleucine + 0.189029 Potassium + 0.436303 L-Leucine + 0.332324 L-Lysine + 0.148832 L-Methionine + 0.00840103 Magnesium + 0.000215957 5,10-Methylenetetrahydrofolate + 0.000669178 Mn2+ + 9.68419e-05 Menaquinol 8 + 0.00177318 NAD+ + 0.000432883 NADP+ + 0.179414 L-Phenylalanine + 0.214074 L-Proline + 0.000215957 Pyridoxal 5'-phosphate + 0.000215957 Riboflavin + 0.208977 L-Serine + 0.004201 Sulfate + 0.000215957 5,6,7,8-Tetrahydrofolate + 0.000215957 Thiamine diphosphate + 0.245675 L-Threonine + 0.0550478 L-Tryptophan + 0.133541 L-Tyrosine + 0.0968419 Undecaprenyl-diphospho-N-acetylmuramoyl-(N-acetylglucosamine)-L-ala-D-glu-meso-2,6-diaminopimeloyl-D-ala-D-ala + 0.139553 UTP + 0.409798 L-Valine + 0.000330231 Zinc => 52.2462 ADP + 52.2462 H+ + 52.242 Phosphate + 0.749462 Diphosphate | cytosol | - | - | -
CYSS2 | O-Acetyl-L-serine + Thiosulfate => Acetate + S-Sulfo-L-cysteine | cytosol | 2.5.1.47 | WP_046851937.1 | -
SCYSSL | 2 Reduced glutathione + S-Sulfo-L-cysteine <=> L-Cysteine + Oxidized glutathione + H+ + Sulfite | cytosol | - | - | -
Cysteine lyase (nadph) | L-Cysteine + H+ + NADPH => L-Alanine + Hydrogen sulfide + NADP+ | cytosol | - | WP_052752374.1 | -
3 hydroxyacyl CoA dehydratase  3 hydroxydodecanoyl CoA | (S)-3-Hydroxydodecanoyl-CoA <=> H2O + Trans Dodec 2 enoyl CoA | cytosol | - | - | -
NAD(P)H-flavin oxidoreductase | Reduced FMN + NADP+ => FMN + H+ + NADPH | cytosol | 1.5.1.39 | - | -
Glutaredoxin reductase | Glutaredoxin (oxidized) + 2 Reduced glutathione => Glutaredoxin (reduced) + Oxidized glutathione | cytosol | 1.8.4.2 | WP_046849561.1 or WP_046849761.1 | -
Glutathione peroxidase | Oxidized glutathione + 2 H2O <=> 2 Reduced glutathione + Hydrogen peroxide | extracellular space | - | WP_046849030.1 | -
Ferredoxin : nadp reductase | H+ + NADH + 2 NADP+ + Ferredoxin (reduced form 4:2) => NAD+ + 2 NADPH + Ferredoxin (oxidized form 4:2) | cytosol | - | WP_046848812.1 | -
Pyruvate synthase | CoA + Pyruvate + Ferredoxin (oxidized form 4:2) <=> Acetyl-CoA + CO2 + H+ + Ferredoxin (reduced form 4:2) | cytosol | - | - | -

Genes: WP_046850248.1, WP_052752374.1, WP_046851937.1, WP_046848812.1, WP_046849561.1, WP_046849761.1, WP_046849030.1